XMP biosynthesis via de novo pathway in Taeniopygia guttata

Class: Purine metabolism. Proteins placed by automatic annotation (unreviewed entries).

Sub-pathway: XMP from IMP
Step 1 of 1: IMP dehydrogenase (EC 1.1.1.205). Genes: IMPDH2 (H0ZFC1), IMPDH1 (A0A674GD18)
  IMP + NAD(+) + H2O = XMP + NADH + H(+) [RHEA:11708]
